A KEGG organism pathway
Organism: Methylotuvimicrobium buryatense (Prokaryotes > Bacteria > other Gammaproteobacteria > Methylotuvimicrobium)
The steps and any description are KEGG's general ones. This genome's genes are matched to them by orthology.

Reaction sequence 1
1. Nitrate <=> Nitrite. Nitrite + Acceptor + H2O <=> Nitrate + Reduced acceptor (R00798, EC 1.7.99.-). Catalysed by assimilatory nitrate reductase catalytic subunit: EQU24_12645.
2. Nitrite => Ammonia. Ammonia + 3 NAD+ + 2 H2O <=> Nitrite + 3 NADH + 3 H+ (R00787, EC 1.7.1.15, 1.7.1.4). Catalysed by nitrite reductase (NADH) large subunit: EQU24_08985; nitrite reductase (NADH) small subunit: nirD (EQU24_08990); nitrite reductase [NAD(P)H] large subunit: EQU24_12640. Alternatively: Ammonia + 3 NADP+ + 2 H2O <=> Nitrite + 3 NADPH + 3 H+ (R00789, EC 1.7.1.4). Catalysed by nitrite reductase [NAD(P)H] large subunit: EQU24_12640.

Reaction sequence 2
1. Ammonia => Hydroxylamine. Ammonia + Oxygen + Ubiquinol <=> Hydroxylamine + H2O + Ubiquinone (R00148, EC 1.14.99.39). Catalysed by methane/ammonia monooxygenase subunit B: EQU24_19300; methane/ammonia monooxygenase subunit C: EQU24_19310.
2. Hydroxylamine => Nitrite. Hydroxylamine + H2O + 4 Ferricytochrome c <=> Nitrite + 4 Ferrocytochrome c + 5 H+ (R10164, EC 1.7.2.6). Catalysed by hydroxylamine dehydrogenase: EQU24_08350.

Further reactions
Nitrogen => Ammonia. 16 ATP + Nitrogen + 8 Reduced ferredoxin + 8 H+ + 16 H2O <=> 16 Orthophosphate + 16 ADP + 8 Oxidized ferredoxin + 2 Ammonia + Hydrogen (R05185, EC 1.18.6.1). Catalysed by nitrogenase molybdenum-iron protein alpha chain: nifD (EQU24_17075); nitrogenase iron protein NifH: nifH (EQU24_17070); nitrogenase molybdenum-iron protein beta chain: nifK (EQU24_17080).
Nitric oxide => Nitrous oxide. 2 Nitric oxide + 2 Ferrocytochrome c + 2 H+ <=> Nitrous oxide + 2 Ferricytochrome c + H2O (R00294, EC 1.7.2.5). Catalysed by nitric oxide reductase subunit C: EQU24_05750; nitric oxide reductase subunit B: EQU24_05755.
Ammonia => L-Glutamine. ATP + L-Glutamate + Ammonia <=> ADP + Orthophosphate + L-Glutamine (R00253, EC 6.3.1.2). Catalysed by glutamine synthetase: EQU24_07185.
L-Glutamate <=> Ammonia. L-Glutamate + NAD+ + H2O <=> 2-Oxoglutarate + Ammonia + NADH + H+ (R00243, EC 1.4.1.2). Catalysed by glutamate dehydrogenase: EQU24_10035.
L-Glutamate <=> Ammonia. L-Glutamate + NADP+ + H2O <=> 2-Oxoglutarate + Ammonia + NADPH + H+ (R00248, EC 1.4.1.13). Catalysed by glutamate synthase (NADPH) large chain: EQU24_05510.
L-Glutamine => L-Glutamate. 2 L-Glutamate + NADP+ <=> L-Glutamine + 2-Oxoglutarate + NADPH + H+ (R00114, EC 1.4.1.13). Catalysed by glutamate synthase (NADPH) large chain: EQU24_05510.
CO2 => HCO3-. HCO3- + H+ <=> CO2 + H2O (R10092, EC 4.2.1.1). Catalysed by carbonic anhydrase: EQU24_02625, EQU24_09150, EQU24_19135.
HCO3- + Cyanate => Carbamate. Cyanate + H+ + HCO3- <=> CO2 + Carbamate (R03546, EC 4.2.1.104). Catalysed by cyanate lyase: cynS (EQU24_09000).
Hydroxylamine => Ammonia. Ammonia + NAD+ + H2O <=> Hydroxylamine + NADH + H+ (R00143, EC 1.7.99.1). Catalysed by hydroxylamine reductase: EQU24_03025.
Formamide => Ammonia + Formate. Formamide + H2O <=> Formate + Ammonia (R00524, EC 3.5.1.49). Catalysed by formamidase: EQU24_08475.

Other genes on the map
EQU24_08975: MFS transporter [K02575]
EQU24_12620: nitrate ABC transporter substrate-binding protein [K15576]
EQU24_12625: ABC transporter permease [K15577]
EQU24_12630: ATP-binding cassette domain-containing protein [K15578; EC 7.3.2.4]

Name of this pathway: Nitrogen metabolism - Methylotuvimicrobium buryatense
KEGG pathway mbur00910
Class: Metabolism > Energy metabolism

Modules complete in this genome
Nitrogen fixation, nitrogen => ammonia (M00175)
